A KEGG organism pathway
Organism: Enterobacter pseudoroggenkampii (Prokaryotes > Bacteria > Enterobacteria > Enterobacter)
Genes are placed on KEGG's reference pathway by orthology. The organism may not use every step.

[Reaction sequence 1]
(1) GTP => 2,5-Diamino-6-(5-phospho-D-ribosylamino)pyrimidin-4(3H)-one. GTP + 4 H2O <=> Formate + 2,5-Diamino-6-(5-phospho-D-ribosylamino)pyrimidin-4(3H)-one + 2 Orthophosphate (R00425, EC 3.5.4.25). Catalysed by GTP cyclohydrolase II: ribA (QVH39_13050).
(2) 2,5-Diamino-6-(5-phospho-D-ribosylamino)pyrimidin-4(3H)-one => 5-Amino-6-(5'-phosphoribosylamino)uracil. 2,5-Diamino-6-(5-phospho-D-ribosylamino)pyrimidin-4(3H)-one + H2O <=> 5-Amino-6-(5'-phosphoribosylamino)uracil + Ammonia (R03459, EC 3.5.4.26). Catalysed by diaminohydroxyphosphoribosylaminopyrimidine deaminase / 5-amino-6-(5-phosphoribosylamino)uracil reductase: ribD (QVH39_04755).
(3) 5-Amino-6-(5'-phosphoribosylamino)uracil => 5-Amino-6-(5'-phospho-D-ribitylamino)uracil. 5-Amino-6-(5'-phospho-D-ribitylamino)uracil + NADP+ <=> 5-Amino-6-(5'-phosphoribosylamino)uracil + NADPH + H+ (R03458, EC 1.1.1.193). Catalysed by diaminohydroxyphosphoribosylaminopyrimidine deaminase / 5-amino-6-(5-phosphoribosylamino)uracil reductase: ribD.
(4) 5-Amino-6-(5'-phospho-D-ribitylamino)uracil => 5-Amino-6-(1-D-ribitylamino)uracil. 5-Amino-6-(5'-phospho-D-ribitylamino)uracil + H2O <=> 5-Amino-6-(1-D-ribitylamino)uracil + Orthophosphate (R07280, EC 3.1.3.104). Catalysed by FMN hydrolase / 5-amino-6-(5-phospho-D-ribitylamino)uracil phosphatase: QVH39_07060; FMN hydrolase / 5-amino-6-(5-phospho-D-ribitylamino)uracil phosphatase: yigB (QVH39_22275).
(5) New starting compound: D-Ribulose 5-phosphate => L-3,4-Dihydroxybutan-2-one 4-phosphate. D-Ribulose 5-phosphate <=> L-3,4-Dihydroxybutan-2-one 4-phosphate + Formate (R07281, EC 4.1.99.12). Catalysed by 3,4-dihydroxy 2-butanone 4-phosphate synthase: ribB (QVH39_19725).
(6) 5-Amino-6-(1-D-ribitylamino)uracil + L-3,4-Dihydroxybutan-2-one 4-phosphate => 6,7-Dimethyl-8-(D-ribityl)lumazine. 5-Amino-6-(1-D-ribitylamino)uracil + L-3,4-Dihydroxybutan-2-one 4-phosphate <=> 6,7-Dimethyl-8-(D-ribityl)lumazine + 2 H2O + Orthophosphate (R04457, EC 2.5.1.78). Catalysed by 6,7-dimethyl-8-ribityllumazine synthase: ribE (QVH39_04760).
(7) 6,7-Dimethyl-8-(D-ribityl)lumazine => Riboflavin. 2 6,7-Dimethyl-8-(D-ribityl)lumazine <=> Riboflavin + 5-Amino-6-(1-D-ribitylamino)uracil (R00066, EC 2.5.1.9). Catalysed by riboflavin synthase: QVH39_09715.
(8) Riboflavin => FMN. ATP + Riboflavin <=> ADP + FMN (R00549, EC 2.7.1.26). Catalysed by riboflavin kinase / FMN adenylyltransferase: ribF (QVH39_03300).
(9) FMN => FAD. ATP + FMN <=> Diphosphate + FAD (R00161, EC 2.7.7.2). Catalysed by riboflavin kinase / FMN adenylyltransferase: ribF.

[Further reactions]
  FMN => Riboflavin. FMN + H2O <=> Riboflavin + Orthophosphate (R00548, EC 3.1.3.102, 3.1.3.2). Catalysed by acid phosphatase (class B): aphA (QVH39_01535); FMN hydrolase / 5-amino-6-(5-phospho-D-ribitylamino)uracil phosphatase: QVH39_07060; FMN hydrolase / 5-amino-6-(5-phospho-D-ribitylamino)uracil phosphatase: yigB.
  Riboflavin => Reduced riboflavin. Reduced riboflavin + NADP+ <=> Riboflavin + NADPH + H+ (R05707, EC 1.5.1.41). Catalysed by NAD(P)H-flavin reductase: fre (QVH39_22135).
  FMN => Reduced FMN. Reduced FMN + NAD+ <=> FMN + NADH + H+ (R05705, EC 1.5.1.36, 1.5.1.41). Catalysed by flavin reductase (NADH): QVH39_02880; NAD(P)H-flavin reductase: fre.
  Dimethylallyl phosphate + Reduced FMN => Prenylated FMNH2. Dimethylallyl phosphate + Reduced FMN <=> Prenylated FMNH2 + Orthophosphate (R11225, EC 2.5.1.129). Catalysed by flavin prenyltransferase: QVH39_18460, QVH39_16275.
  FMN => Reduced FMN. Reduced FMN + NADP+ <=> FMN + NADPH + H+ (R05706, EC 1.5.1.38). Catalysed by FMN reductase: ssuE (QVH39_07635).
  Riboflavin => Reduced riboflavin. Reduced riboflavin + NAD+ <=> Riboflavin + NADH + H+ (R09750, EC 1.5.1.36, 1.5.1.41). Catalysed by flavin reductase (NADH): QVH39_02880; NAD(P)H-flavin reductase: fre.
  FAD => FADH2. FADH2 + NAD+ <=> FAD + NADH + H+ (R09748, EC 1.5.1.36). Catalysed by flavin reductase (NADH): QVH39_02880.
  Dimethylallyl diphosphate => Dimethylallyl phosphate. Dimethylallyl diphosphate + H2O <=> Dimethylallyl phosphate + Orthophosphate (R12896, EC 3.6.1.-). Catalysed by ADP-ribose diphosphatase: nudF (QVH39_19695); phosphatase NudJ: QVH39_08950.
  Prenol => Dimethylallyl phosphate. Prenol + ATP <=> Dimethylallyl phosphate + ADP (R12897, EC 2.7.1.-). Catalysed by hydroxyethylthiazole kinase: thiM (QVH39_15460).

This pathway is Riboflavin metabolism - Enterobacter pseudoroggenkampii.
KEGG pathway epu00740
Class: Metabolism > Metabolism of cofactors and vitamins

[Modules complete in this genome]
  Riboflavin biosynthesis, plants and bacteria, GTP => riboflavin/FMN/FAD (M00125)
